EMBL GEMs Paenibacillus curdlanolyticus YK9: Vitamins and Cofactor Biosynthesis
Organism: Paenibacillus curdlanolyticus YK9
5 reactions and 5 genes.
The model file names no subsystems; reactions are grouped by the subsystem or pathway that their identifiers have in BiGG, VMH, KEGG or MetaCyc, so a group may be only a fragment of its pathway.

1. Futalosine synthase
   Chorismate + H+ + IMP + Phosphoenolpyruvate -> CO2 + 2 Phosphate + Pyruvate + Futalosine  (cytosol)
   Genes: WP_006039261.1

2. Futalosine hydrolase, EC 3.2.2.26
   H2O + Futalosine -> Hypoxanthine + De-hypoxanthine futalosine  (cytosol)

3. Dehypoxanthinylfutalosine cyclase
   2 S-Adenosyl-L-methionine + 2 Flavodoxin reduced + De-hypoxanthine futalosine -> 2 5'-Deoxyadenosine + 2 Flavodoxin semi oxidized + 2 L-Methionine + Cyclic de-hypoxanthine futalosine  (cytosol)
   Genes: WP_006038963.1 or WP_006040511.1

4. 1,4-dihydroxy-6-naphthoate synthase
   Cyclic de-hypoxanthine futalosine -> 1,4-Dihydroxy-2-naphthoate + D-Glyceraldehyde  (cytosol)
   Genes: WP_006037323.1

5. Phosphopantothenate-cysteine ligase, EC 6.3.2.5
   D-4'-Phosphopantothenate + CTP + L-Cysteine -> N-((R)-4-Phosphopantothenoyl)-L-cysteine + CDP + H+ + Phosphate  (cytosol)
   Genes: WP_006036478.1

Genes: WP_006037323.1, WP_006038963.1, WP_006040511.1, WP_006039261.1, WP_006036478.1